Styrene degradation - Ensifer canadensis
KEGG pathway ecaa00643
Organism: Ensifer canadensis (Prokaryotes > Bacteria > Alphaproteobacteria > Ensifer)
The steps and any description are KEGG's general ones. This genome's genes are matched to them by orthology.
Class: Metabolism > Xenobiotics biodegradation and metabolism

## Reactions
* Homogentisate => 4-Maleylacetoacetate. Homogentisate + Oxygen <=> 4-Maleylacetoacetate (R02519, EC 1.13.11.5). Catalysed by homogentisate 1,2-dioxygenase: hmgA (J3R84_15835).
* 4-Maleylacetoacetate <=> 4-Fumarylacetoacetate (R03181, EC 5.2.1.2). Catalysed by maleylacetoacetate isomerase: maiA (J3R84_15820).
* 4-Fumarylacetoacetate => Fumarate + Acetoacetate. Acetoacetate + Fumarate <=> 4-Fumarylacetoacetate + H2O (R01364, EC 3.7.1.2). Catalysed by fumarylacetoacetate (FAA) hydrolase: J3R84_15825.
* Acrylic acid => Propenoyl-CoA. Acetyl-CoA + Acrylic acid <=> Acetate + Propenoyl-CoA (R05509, EC 2.8.3.12). Catalysed by glutaconate CoA-transferase, subunit B: J3R84_22415.
* Lactoyl-CoA => (S)-Lactate. Lactoyl-CoA + Acetate <=> (S)-Lactate + Acetyl-CoA (R05508, EC 2.8.3.1). Catalysed by propionate CoA-transferase: J3R84_17485.
* Acrylonitrile => Acrylamide. Acrylamide <=> Acrylonitrile + H2O (R05379, EC 4.2.1.84). Catalysed by nitrile hydratase subunit alpha: nthA (J3R84_10240); nitrile hydratase subunit beta: nthB (J3R84_10235).
* Acrylamide => Acrylic acid. Acrylic acid + Ammonia <=> Acrylamide + H2O (R05551, EC 3.5.1.4). Catalysed by amidase: J3R84_10430, J3R84_35095.
* 3-Vinylcatechol => 2-Hydroxy-6-oxoocta-2,4,7-trienoate. 3-Vinylcatechol + Oxygen <=> 2-Hydroxy-6-oxoocta-2,4,7-trienoate (R05404, EC 1.13.11.2). Catalysed by catechol 2,3-dioxygenase: J3R84_03485, J3R84_32350.
* Phenylacetaldehyde => Phenylacetic acid. Phenylacetaldehyde + NAD+ + H2O <=> Phenylacetic acid + NADH + H+ (R02536, EC 1.2.1.39). Catalysed by phenylacetaldehyde dehydrogenase: J3R84_35270.
* Phenylacetonitrile => 2-Phenylacetamide. Phenylacetonitrile + H2O <=> 2-Phenylacetamide (R07854, EC 4.2.1.84). Catalysed by nitrile hydratase subunit alpha: nthA; nitrile hydratase subunit beta: nthB.
* 2-Phenylacetamide => Phenylacetic acid. 2-Phenylacetamide + H2O <=> Phenylacetic acid + Ammonia (R02540, EC 3.5.1.4). Catalysed by amidase: J3R84_10430, J3R84_35095.

## Other genes on the map
* J3R84_22420: CoA transferase subunit
